Organism: Methylobacterium currus. Proteins placed by automatic annotation (unreviewed entries).

Sub-pathway: alpha-ribazole from 5,6-dimethylbenzimidazole
Step 1 of 2: nicotinate-nucleotide--dimethylbenzimidazole phosphoribosyltransferase (EC 2.4.2.21). Genes: cobT (DA075_08840, A0A2R4WHH1)
  5,6-dimethylbenzimidazole + nicotinate beta-D-ribonucleotide = alpha-ribazole 5'-phosphate + nicotinate + H(+) [RHEA:11196]

Pathway: alpha-ribazole biosynthesis (nucleoside biosynthesis) in Methylobacterium currus.
